One subsystem of EMBL GEMs Desulfuribacillus stibiiarsenatis MLFW 2, a genome-scale metabolic model of Desulfuribacillus stibiiarsenatis MLFW 2: 23 reactions and 26 genes.
The model file names no subsystems; reactions are grouped by the subsystem or pathway that their identifiers have in BiGG, VMH, KEGG or MetaCyc, so a group may be only a fragment of its pathway.

1. 3-deoxy-D-arabino-heptulosonate 7-phosphate synthetase, EC 2.5.1.54
   D-Erythrose 4-phosphate + H2O + Phosphoenolpyruvate => 2-Dehydro-3-deoxy-D-arabino-heptonate 7-phosphate + Phosphate  (cytosol)
   Genes: WP_069700836.1

2. 3-dehydroquinate synthase, EC 4.2.3.4
   2-Dehydro-3-deoxy-D-arabino-heptonate 7-phosphate => 3-Dehydroquinate + Phosphate  (cytosol)
   Genes: WP_083248320.1

3. 3-dehydroquinate dehydratase, irreversible, EC 4.2.1.10
   3-Dehydroquinate => 3-Dehydroshikimate + H2O  (cytosol)
   Genes: WP_069701724.1

4. Shikimate dehydrogenase, EC 1.1.1.282
   3-Dehydroshikimate + H+ + Nicotinamide adenine dinucleotide phosphate - reduced <=> Nicotinamide adenine dinucleotide phosphate + Shikimate  (cytosol)
   Genes: WP_069703077.1

5. Shikimate kinase, EC 2.7.1.71
   ATP + Shikimate => ADP + H+ + Shikimate 5-phosphate  (cytosol)
   Genes: WP_083248283.1

6. 3-phosphoshikimate 1-carboxyvinyltransferase, EC 2.5.1.19
   Phosphoenolpyruvate + Shikimate 5-phosphate <=> 5-O-(1-Carboxyvinyl)-3-phosphoshikimate + Phosphate  (cytosol)
   Genes: WP_069702009.1

7. Chorismate synthase, EC 4.2.3.5
   5-O-(1-Carboxyvinyl)-3-phosphoshikimate => Chorismate + Phosphate  (cytosol)
   Genes: WP_069702057.1

8. Anthranilate synthase, EC 4.1.3.27
   Chorismate + L-Glutamine => Anthranilate + L-Glutamate + H+ + Pyruvate  (cytosol)
   Genes: WP_069702671.1 or (WP_069702004.1 and WP_069703357.1)

9. Anthranilate phosphoribosyltransferase, EC 2.4.2.18
   Anthranilate + 5-Phospho-alpha-D-ribose 1-diphosphate => Diphosphate + N-(5-Phospho-D-ribosyl)anthranilate  (cytosol)
   Genes: WP_083248321.1

10. Phosphoribosylanthranilate isomerase (irreversible), EC 5.3.1.24
   N-(5-Phospho-D-ribosyl)anthranilate => 1-(2-Carboxyphenylamino)-1-deoxy-D-ribulose 5-phosphate  (cytosol)
   Genes: WP_069702007.1

11. Indole-3-glycerol-phosphate synthase, EC 4.1.1.48
   1-(2-Carboxyphenylamino)-1-deoxy-D-ribulose 5-phosphate + H+ => C'-(3-Indolyl)-glycerol 3-phosphate + CO2 + H2O  (cytosol)
   Genes: WP_069702006.1

12. Tryptophan synthase (indoleglycerol phosphate), EC 4.2.1.20
   C'-(3-Indolyl)-glycerol 3-phosphate + L-Serine => Glyceraldehyde 3-phosphate + H2O + L-Tryptophan  (cytosol)
   Genes: WP_069702008.1 or (WP_069700931.1 and WP_069702008.1) or (WP_069702008.1 and WP_069702059.1)

13. Tryptophan synthase (indoleglycerol phosphate), EC 4.2.1.20
   C'-(3-Indolyl)-glycerol 3-phosphate => Glyceraldehyde 3-phosphate + Indole  (cytosol)
   Genes: WP_069702008.1

14. Tryptophan synthase (indole), EC 4.2.1.20
   Indole + L-Serine => H2O + L-Tryptophan  (cytosol)
   Genes: WP_069700931.1 or WP_069702059.1

15. Phenylalanine transaminase, EC 2.6.1.9
   2-Oxoglutarate + L-Phenylalanine <=> L-Glutamate + Phenylpyruvate  (cytosol)
   Genes: WP_069700690.1 or WP_069700835.1 or WP_069701643.1 or WP_069701813.1 or WP_069702840.1

16. Tyrosine transaminase, EC 2.6.1.1, 2.6.1.5, 2.6.1.57
   2-Oxoglutarate + L-Tyrosine <=> 3-(4-Hydroxyphenyl)pyruvate + L-Glutamate  (cytosol)
   Genes: WP_069700690.1 or WP_069700835.1 or WP_069701813.1 or WP_069702840.1

17. Indolepyruvate ferredoxin oxidoreductase (hydroxyphenylpyvurate)
   3-(4-Hydroxyphenyl)pyruvate + Coenzyme A + Ferredoxin (oxidized form 4:2) <=> CO2 + H+ + 4 Hydroxyphenylacetyl CoA C29H42N7O18P3S + Ferredoxin (reduced form 4:2)  (cytosol)
   Genes: WP_069700826.1 and WP_069700827.1

18. Indolepyruvate ferredoxin oxidoreductase (phenylpyvurate)
   Coenzyme A + Phenylpyruvate + Ferredoxin (oxidized form 4:2) <=> CO2 + H+ + Phenylacetyl-CoA + Ferredoxin (reduced form 4:2)  (cytosol)
   Genes: WP_069700826.1 and WP_069700827.1

19. Indolepyruvate ferredoxin oxidoreductase
   Coenzyme A + Indolepyruvate + Ferredoxin (oxidized form 4:2) <=> CO2 + H+ + Ferredoxin (reduced form 4:2) + S-2-(indol-3-yl)acetyl-CoA  (cytosol)
   Genes: WP_069700826.1 and WP_069700827.1

20. Chorismate mutase, EC 5.4.99.5
   Chorismate => Prephenate  (cytosol)
   Genes: WP_069700836.1 or WP_069703126.1 or WP_069703133.1

21. Prephenate dehydrogenase, EC 1.3.1.12
   Nicotinamide adenine dinucleotide + Prephenate => 3-(4-Hydroxyphenyl)pyruvate + CO2 + Nicotinamide adenine dinucleotide - reduced  (cytosol)
   Genes: WP_083248322.1

22. Prephenate dehydratase, EC 4.2.1.91
   H+ + Prephenate => CO2 + H2O + Phenylpyruvate  (cytosol)
   Genes: WP_069703126.1

23. Indole 3 pyruvate decarboxylase, EC 4.1.1.74
   H+ + Indolepyruvate <=> CO2 + Indole 3 acetaldehyde  (cytosol)

Subsystem: Tyrosine, Tryptophan, and Phenylalanine Metabolism